Gene list: KEGG_PHOSPHOLIPID-TRANSLOCATING_ATPASE
Species: Populus trichocarpa
Database: PlantGSEA
Description: phospholipid-translocating ATPase

Genes (9):
- Potri.010G132700
- Potri.003G043300
- Potri.017G013500
- Potri.008G111200
- Potri.008G191400
- Potri.001G197500
- Potri.012G058000
- Potri.001G349100
- Potri.010G039900
